L-leucine biosynthesis in Helicobacter pylori G27

Class: Amino-acid biosynthesis. Proteins placed by automatic annotation (unreviewed entries).

Sub-pathway: L-leucine from 3-methyl-2-oxobutanoate
Step 4 of 4: branched-chain-amino-acid transaminase (EC 2.6.1.42). Genes: HPG27_1391 (B5Z987)
  L-leucine + 2-oxoglutarate = 4-methyl-2-oxopentanoate + L-glutamate [RHEA:18321]
  L-valine + 2-oxoglutarate = 3-methyl-2-oxobutanoate + L-glutamate [RHEA:24813]
  L-isoleucine + 2-oxoglutarate = (S)-3-methyl-2-oxopentanoate + L-glutamate [RHEA:24801]
